Riboflavin metabolism - Parapusillimonas sp. JC17
KEGG pathway pajc00740
Organism: Parapusillimonas sp. JC17 (Prokaryotes > Bacteria > Betaproteobacteria > Parapusillimonas)
Projected from a reference pathway through KEGG orthologs, so not all of it need apply to this organism.
Only part of this genome's gene assignments is listed here.
Class: Metabolism > Metabolism of cofactors and vitamins

Reactions:
  GTP => 2,5-Diamino-6-(5-phospho-D-ribosylamino)pyrimidin-4(3H)-one. GTP + 4 H2O <=> Formate + 2,5-Diamino-6-(5-phospho-D-ribosylamino)pyrimidin-4(3H)-one + 2 Orthophosphate (R00425, EC 3.5.4.25). Catalysed by 3,4-dihydroxy 2-butanone 4-phosphate synthase / GTP cyclohydrolase II: ribBA (ACSBPU_04675).
  D-Ribulose 5-phosphate => L-3,4-Dihydroxybutan-2-one 4-phosphate. D-Ribulose 5-phosphate <=> L-3,4-Dihydroxybutan-2-one 4-phosphate + Formate (R07281, EC 4.1.99.12). Catalysed by 3,4-dihydroxy 2-butanone 4-phosphate synthase / GTP cyclohydrolase II: ribBA.
  5-Amino-6-(1-D-ribitylamino)uracil + L-3,4-Dihydroxybutan-2-one 4-phosphate => 6,7-Dimethyl-8-(D-ribityl)lumazine. 5-Amino-6-(1-D-ribitylamino)uracil + L-3,4-Dihydroxybutan-2-one 4-phosphate <=> 6,7-Dimethyl-8-(D-ribityl)lumazine + 2 H2O + Orthophosphate (R04457, EC 2.5.1.78). Catalysed by 6,7-dimethyl-8-ribityllumazine synthase: ribH (ACSBPU_04680).
